XMP biosynthesis via de novo pathway in Fusobacterium necrogenes

Class: Purine metabolism. Proteins placed by automatic annotation (unreviewed entries).

Sub-pathway: XMP from IMP
Step 1 of 1: IMP dehydrogenase (EC 1.1.1.205). Genes: guaB (NCTC10723_00290, A0A377GV50)
  IMP + NAD(+) + H2O = XMP + NADH + H(+) [RHEA:11708]
